Organism: Mangrovibacterium marinum. Proteins placed by automatic annotation (unreviewed entries).

Sub-pathway: protein N(6)-(lipoyl)lysine from lipoate
Step 1 of 2: lipoate--protein ligase (EC 6.3.1.20). Genes: C8N47_10663 (A0A2T5C2M9), C8N47_10595 (A0A2T5C3E0)
  L-lysyl-[lipoyl-carrier protein] + (R)-lipoate + ATP = N(6)-[(R)-lipoyl]-L-lysyl-[lipoyl-carrier protein] + AMP + diphosphate + H(+) [RHEA:49288]

Pathway: protein lipoylation via exogenous pathway (protein modification) in Mangrovibacterium marinum.
